# Protein translocation > mitochondrion > inner mitochondrion membrane TIM22 insertion system > component Tim10

Organism: Manihot esculenta
Source: MapMan bin assignment (MapMan store resource 540)

Genes assigned to this bin (2):
- LOC110609310 (mitochondrial import inner membrane translocase subunit TIM10)
- LOC110618198 (mitochondrial import inner membrane translocase subunit TIM10)

Identifier: 23.2.4.4
Parent bin: Protein translocation > mitochondrion > inner mitochondrion membrane TIM22 insertion system
